MapMan bin: Protein biosynthesis > ribosome biogenesis > large ribosomal subunit (LSU) > LSU proteome > component RPL27a
Species: Oryza sativa Kitaake
Database: MapMan bin assignment (PLAZA 5.0)
Identifier: 17.1.2.1.28
Parent bin: Protein biosynthesis > ribosome biogenesis > large ribosomal subunit (LSU) > LSU proteome

Genes assigned to this bin (3):
- OsKitaake03g212900
- OsKitaake07g227100
- OsKitaake02g059500
